# beta-Lactam resistance - Sideroxyarcus emersonii
KEGG pathway seme01501
Organism: Sideroxyarcus emersonii (Prokaryotes > Bacteria > Betaproteobacteria > Sideroxyarcus)
Genes are placed on KEGG's reference pathway by orthology. The organism may not use every step.
Class: Human Diseases > Drug resistance: antimicrobial

Interactions and regulation (reference wiring, genes placed by orthology)
  beta-Lactam antibiotics inhibits MIZ01_0085 [mrcA], MIZ01_0116 [mrdA], MIZ01_2493 [ftsI] and the complex of MIZ01_1079 [acrB] + MIZ01_1078 [acrA] + MIZ01_1009 [tolC]/MIZ01_2651 [tolC]/MIZ01_1080 [oprM].
  beta-Lactam antibiotics indirectly activates MIZ01_0033 [ampG].
  MIZ01_0033 [ampG] indirectly activates MIZ01_1691 [nagZ].

Genes
  MIZ01_0033: protein AmpG [K08218]
  MIZ01_1691: beta-hexosaminidase [K01207; EC 3.2.1.52]
  MIZ01_1078: multidrug/solvent efflux pump periplasmic linker protein MepA [K03585]
  MIZ01_1079: multidrug efflux pump subunit AcrB [K18138]
  MIZ01_1080: multidrug/solvent efflux pump outer membrane protein MepC [K18139]
  MIZ01_1009: outer membrane protein TolC [K12340]
  MIZ01_2651: outer membrane protein TolC [K12340]
  MIZ01_0085: penicillin-binding protein 1A [K05366; EC 2.4.99.28, 3.4.16.4]
  MIZ01_0116: peptidoglycan D,D-transpeptidase MrdA [K05515; EC 3.4.16.4]
  MIZ01_2493: peptidoglycan D,D-transpeptidase FtsI [K03587; EC 3.4.16.4]
